A KEGG organism pathway
Organism: Moorella thermoacetica ATCC 39073 (Prokaryotes > Bacteria > Clostridia > Neomoorella)
Genes are placed on KEGG's reference pathway by orthology. The organism may not use every step.

Reactions
L-Glutamate => L-Glutamyl 5-phosphate. ATP + L-Glutamate <=> ADP + L-Glutamyl 5-phosphate (R00239, EC 2.7.2.11). Catalysed by glutamate 5-kinase: Moth_0562.
L-Glutamyl 5-phosphate => L-Glutamate 5-semialdehyde. L-Glutamate 5-semialdehyde + Orthophosphate + NADP+ <=> L-Glutamyl 5-phosphate + NADPH + H+ (R03313, EC 1.2.1.41). Catalysed by glutamate-5-semialdehyde dehydrogenase: Moth_0563.

The pathway described above: Carbapenem biosynthesis - Moorella thermoacetica ATCC 39073
KEGG pathway mta00332
Class: Metabolism > Biosynthesis of other secondary metabolites
